Protoporphyrin-IX biosynthesis in Rugamonas brunnea

Class: Porphyrin-containing compound metabolism. Proteins placed by automatic annotation (unreviewed entries).

Sub-pathway: 5-aminolevulinate from L-glutamyl-tRNA(Glu)
Step 1 of 2: glutamyl-tRNA reductase (EC 1.2.1.70). Genes: hemA (H3H37_06160, A0A7W2EQF8)
  (S)-4-amino-5-oxopentanoate + tRNA(Glu) + NADP(+) = L-glutamyl-tRNA(Glu) + NADPH + H(+) [RHEA:12344]
Step 2 of 2: glutamate-1-semialdehyde 2,1-aminomutase (EC 5.4.3.8). Genes: hemL (H3H37_17735, A0A7W2EUK8)
  (S)-4-amino-5-oxopentanoate = 5-aminolevulinate [RHEA:14265]

Sub-pathway: coproporphyrinogen-III from 5-aminolevulinate
Step 1 of 4: porphobilinogen synthase (EC 4.2.1.24). Genes: hemB (H3H37_09875, A0A7W2IBD8)
  2 5-aminolevulinate = porphobilinogen + 2 H2O + H(+) [RHEA:24064]
Step 2 of 4: hydroxymethylbilane synthase (EC 2.5.1.61). Genes: hemC (H3H37_02670, A0A7W2IA25)
  4 porphobilinogen + H2O = hydroxymethylbilane + 4 NH4(+) [RHEA:13185]
Step 3 of 4: uroporphyrinogen-III synthase (EC 4.2.1.75). Genes: H3H37_02665 (A0A7W2ENZ5)
  hydroxymethylbilane = uroporphyrinogen III + H2O [RHEA:18965]
Step 4 of 4: uroporphyrinogen decarboxylase (EC 4.1.1.37). Genes: hemE (H3H37_07260, A0A7W2IBE3)
  uroporphyrinogen III + 4 H(+) = coproporphyrinogen III + 4 CO2 [RHEA:19865]

Sub-pathway: protoporphyrinogen-IX from coproporphyrinogen-III (AdoMet route)
Step 1 of 1: coproporphyrinogen dehydrogenase (EC 1.3.98.3). Genes: hemN (H3H37_06800, A0A7W2IBB1), hemN (H3H37_15250, A0A7W2ICJ2)
  coproporphyrinogen III + 2 S-adenosyl-L-methionine = protoporphyrinogen IX + 2 5'-deoxyadenosine + 2 L-methionine + 2 CO2 [RHEA:15425]

Sub-pathway: protoporphyrinogen-IX from coproporphyrinogen-III (O2 route)
Step 1 of 1: coproporphyrinogen oxidase (EC 1.3.3.3). Genes: hemF (H3H37_23585, A0A7W2IE66)
  coproporphyrinogen III + O2 + 2 H(+) = protoporphyrinogen IX + 2 CO2 + 2 H2O [RHEA:18257]

Sub-pathway: protoporphyrin-IX from protoporphyrinogen-IX
Step 1 of 1. Genes: H3H37_19695 (A0A7W2EVA8)
  protoporphyrinogen IX + 3 A = protoporphyrin IX + 3 AH2 [RHEA:62000]
